Organism: Hyphomicrobium album. Proteins placed by automatic annotation (unreviewed entries).

Sub-pathway: L-glutamate 5-semialdehyde from L-glutamate
Step 1 of 2: glutamate 5-kinase (EC 2.7.2.11). Genes: proB (GIW81_13025, A0A6I3KHT3)
  L-glutamate + ATP = L-glutamyl 5-phosphate + ADP [RHEA:14877]
Step 2 of 2: glutamate-5-semialdehyde dehydrogenase (EC 1.2.1.41). Genes: proA (GIW81_13020, A0A6I3KJI5)
  L-glutamate 5-semialdehyde + phosphate + NADP(+) = L-glutamyl 5-phosphate + NADPH + H(+) [RHEA:19541]

Sub-pathway: L-proline from L-glutamate 5-semialdehyde
Step 1 of 1: pyrroline-5-carboxylate reductase (EC 1.5.1.2). Genes: proC (GIW81_15195, A0A6I3KKM9)
  L-proline + NADP(+) = (S)-1-pyrroline-5-carboxylate + NADPH + 2 H(+) [RHEA:14109]
  L-proline + NAD(+) = (S)-1-pyrroline-5-carboxylate + NADH + 2 H(+) [RHEA:14105]

Pathway: L-proline biosynthesis (amino-acid biosynthesis) in Hyphomicrobium album.
